Pentose phosphate pathway in Stenotrophomonas tumulicola

Class: Carbohydrate degradation. Proteins placed by automatic annotation (unreviewed entries).

Sub-pathway: D-ribose 5-phosphate from D-ribulose 5-phosphate (non-oxidative stage)
Step 1 of 1: ribose-5-phosphate isomerase (EC 5.3.1.6). Genes: rpiA (H4O11_07795, A0A7W3FLC6)
  aldehydo-D-ribose 5-phosphate = D-ribulose 5-phosphate [RHEA:14657]

Sub-pathway: D-glyceraldehyde 3-phosphate and beta-D-fructose 6-phosphate from D-ribose 5-phosphate and D-xylulose 5-phosphate (non-oxidative stage)
Step 2 of 3: transaldolase (EC 2.2.1.2). Genes: H4O11_13950 (A0A7W3FPC3)
  D-sedoheptulose 7-phosphate + D-glyceraldehyde 3-phosphate = D-erythrose 4-phosphate + beta-D-fructose 6-phosphate [RHEA:17053]

Sub-pathway: D-ribulose 5-phosphate from D-glucose 6-phosphate (oxidative stage)
Step 1 of 3: glucose-6-phosphate dehydrogenase (NADP(+)) (EC 1.1.1.49); glucose-6-phosphate dehydrogenase [NAD(P)(+)] (EC 1.1.1.363). Genes: zwf (H4O11_02135, A0A7W3IGA9)
  D-glucose 6-phosphate + NADP(+) = 6-phospho-D-glucono-1,5-lactone + NADPH + H(+) [RHEA:15841]
Step 2 of 3: 6-phosphogluconolactonase (EC 3.1.1.31). Genes: pgl (H4O11_02125, A0A7W3IG71)
  6-phospho-D-glucono-1,5-lactone + H2O = 6-phospho-D-gluconate + H(+) [RHEA:12556]

Not placed at a step:
Other members. Genes: gnd (H4O11_07170, A0A7W3IH76)
